Organism: Meiothermus granaticius NBRC 107808. Proteins placed by automatic annotation (unreviewed entries).

Sub-pathway: protein N(6)-(lipoyl)lysine from octanoyl-[acyl-carrier-protein]
Step 1 of 2: lipoyl(octanoyl) transferase (EC 2.3.1.181). Genes: lipB (Mgrana_01926, A0A399F5W7)
  octanoyl-[ACP] + L-lysyl-[protein] = N(6)-octanoyl-L-lysyl-[protein] + holo-[ACP] + H(+) [RHEA:17665]
Step 2 of 2: lipoyl synthase (EC 2.8.1.8). Genes: lipA (Mgrana_01927, A0A399F7E5)
  [[Fe-S] cluster scaffold protein carrying a second [4Fe-4S](2+) cluster] + N(6)-octanoyl-L-lysyl-[protein] + 2 oxidized [2Fe-2S]-[ferredoxin] + 2 S-adenosyl-L-methionine + 4 H(+) = [[Fe-S] cluster scaffold protein] + N(6)-[(R)-dihydrolipoyl]-L-lysyl-[protein] + 4 Fe(3+) + 2 hydrogen sulfide + 2 5'-deoxyadenosine + 2 L-methionine + 2 reduced [2Fe-2S]-[ferredoxin] [RHEA:16585]

Pathway: protein lipoylation via endogenous pathway (protein modification) in Meiothermus granaticius NBRC 107808.
